Organism: Oryza sativa ssp. japonica
Source: MapMan bin assignment (PLAZA 5.0)

Genes assigned to this bin (2):
- LOC107277103 (protein ULTRAPETALA 2)
- LOC4327838 (protein ULTRAPETALA 1)

MapMan bin: RNA biosynthesis > transcriptional regulation > transcription factor (ULT)
Identifier: 15.5.42
Parent bin: RNA biosynthesis > transcriptional regulation
